Transport, Inner Membrane in Polaromonas naphthalenivorans CJ2 (part 1 of 2)
Subsystem of EMBL GEMs Polaromonas naphthalenivorans CJ2, a genome-scale metabolic model of Polaromonas naphthalenivorans CJ2. It holds 164 reactions and 95 genes.
The model file names no subsystems; reactions are grouped by the subsystem or pathway that their identifiers have in BiGG, VMH, KEGG or MetaCyc, so a group may be only a fragment of its pathway.

- 2-dodecanoyl-sn-glycerol 3-phosphate [periplasm] → 2-dodecanoyl-sn-glycerol 3-phosphate [cytosol]. 2-Acyl-sn-glycero-3-phosphatidate (n-C12:0) transporter via facilitated diffusion (periplasm), encoded by WP_011799565.1.
- 2-tetradecanoyl-sn-glycerol 3-phosphate [periplasm] → 2-tetradecanoyl-sn-glycerol 3-phosphate [cytosol]. 2-Acyl-sn-glycero-3-phosphatidate (n-C14:0) transporter via facilitated diffusion (periplasm), encoded by WP_011799565.1.
- 2-tetradec-7-enoyl-sn-glycerol 3-phosphate [periplasm] → 2-tetradec-7-enoyl-sn-glycerol 3-phosphate [cytosol]. 2-Acyl-sn-glycero-3-phosphatidate (n-C14:1) transporter via facilitated diffusion (periplasm), encoded by WP_011799565.1.
- 2-hexadecanoyl-sn-glycerol 3-phosphate [periplasm] → 2-hexadecanoyl-sn-glycerol 3-phosphate [cytosol]. 2-Acyl-sn-glycero-3-phosphatidate (n-C16:0) transporter via facilitated diffusion (periplasm), encoded by WP_011799565.1.
- 2-hexadec-9-enoyl-sn-glycerol 3-phosphate [periplasm] → 2-hexadec-9-enoyl-sn-glycerol 3-phosphate [cytosol]. 2-Acyl-sn-glycero-3-phosphatidate (n-C16:1) transporter via facilitated diffusion (periplasm), encoded by WP_011799565.1.
- 2-octadecanoyl-sn-glycerol 3-phosphate [periplasm] → 2-octadecanoyl-sn-glycerol 3-phosphate [cytosol]. 2-Acyl-sn-glycero-3-phosphatidate (n-C18:0) transporter via facilitated diffusion (periplasm), encoded by WP_011799565.1.
- 2-octadec-11-enoyl-sn-glycerol 3-phosphate [periplasm] → 2-octadec-11-enoyl-sn-glycerol 3-phosphate [cytosol]. 2-Acyl-sn-glycero-3-phosphatidate (n-C18:1) transporter via facilitated diffusion (periplasm), encoded by WP_011799565.1.
- 2-Acyl-sn-glycero-3-phosphoethanolamine (n-C12:0) [periplasm] → 2-Acyl-sn-glycero-3-phosphoethanolamine (n-C12:0) [cytosol]. 2-Acyl-sn-glycero-3-phosphoethanolamine (n-C12:0) transporter via facilitated diffusion (periplasm), encoded by WP_011799565.1.
- 2-Acyl-sn-glycero-3-phosphoethanolamine (n-C14:0) [periplasm] → 2-Acyl-sn-glycero-3-phosphoethanolamine (n-C14:0) [cytosol]. 2-Acyl-sn-glycero-3-phosphoethanolamine (n-C14:0) transporter via facilitated diffusion (periplasm), encoded by WP_011799565.1.
- 2-Acyl-sn-glycero-3-phosphoethanolamine (n-C14:1) [periplasm] → 2-Acyl-sn-glycero-3-phosphoethanolamine (n-C14:1) [cytosol]. 2-Acyl-sn-glycero-3-phosphoethanolamine (n-C14:1) transporter via facilitated diffusion (periplasm), encoded by WP_011799565.1.
- 2-Acyl-sn-glycero-3-phosphoethanolamine (n-C16:0) [periplasm] → 2-Acyl-sn-glycero-3-phosphoethanolamine (n-C16:0) [cytosol]. 2-Acyl-sn-glycero-3-phosphoethanolamine (n-C16:0) transporter via facilitated diffusion (periplasm), encoded by WP_011799565.1.
- 2-Acyl-sn-glycero-3-phosphoethanolamine (n-C16:1) [periplasm] → 2-Acyl-sn-glycero-3-phosphoethanolamine (n-C16:1) [cytosol]. 2-Acyl-sn-glycero-3-phosphoethanolamine (n-C16:1) transporter via facilitated diffusion (periplasm), encoded by WP_011799565.1.
- 2-Acyl-sn-glycero-3-phosphoethanolamine (n-C18:0) [periplasm] → 2-Acyl-sn-glycero-3-phosphoethanolamine (n-C18:0) [cytosol]. 2-Acyl-sn-glycero-3-phosphoethanolamine (n-C18:0) transporter via facilitated diffusion (periplasm), encoded by WP_011799565.1.
- 2-Acyl-sn-glycero-3-phosphoethanolamine (n-C18:1) [periplasm] → 2-Acyl-sn-glycero-3-phosphoethanolamine (n-C18:1) [cytosol]. 2-Acyl-sn-glycero-3-phosphoethanolamine (n-C18:1) transporter via facilitated diffusion (periplasm), encoded by WP_011799565.1.
- 2-Acyl-sn-glycero-3-phosphoglycerol (n-C12:0) [periplasm] → 2-Acyl-sn-glycero-3-phosphoglycerol (n-C12:0) [cytosol]. 2-Acyl-sn-glycero-3-phosphoglycerol (n-C12:0) transporter via facilitated diffusion (periplasm), encoded by WP_011799565.1.
- 2-Acyl-sn-glycero-3-phosphoglycerol (n-C14:0) [periplasm] → 2-Acyl-sn-glycero-3-phosphoglycerol (n-C14:0) [cytosol]. 2-Acyl-sn-glycero-3-phosphoglycerol (n-C14:0) transporter via facilitated diffusion (periplasm), encoded by WP_011799565.1.
- 2-Acyl-sn-glycero-3-phosphoglycerol (n-C14:1) [periplasm] → 2-Acyl-sn-glycero-3-phosphoglycerol (n-C14:1) [cytosol]. 2-Acyl-sn-glycero-3-phosphoglycerol (n-C14:1) transporter via facilitated diffusion (periplasm), encoded by WP_011799565.1.
- 2-Acyl-sn-glycero-3-phosphoglycerol (n-C16:0) [periplasm] → 2-Acyl-sn-glycero-3-phosphoglycerol (n-C16:0) [cytosol]. 2-Acyl-sn-glycero-3-phosphoglycerol (n-C16:0) transporter via facilitated diffusion (periplasm), encoded by WP_011799565.1.
- 2-Acyl-sn-glycero-3-phosphoglycerol (n-C16:1) [periplasm] → 2-Acyl-sn-glycero-3-phosphoglycerol (n-C16:1) [cytosol]. 2-Acyl-sn-glycero-3-phosphoglycerol (n-C16:1) transporter via facilitated diffusion (periplasm), encoded by WP_011799565.1.
- 2-Acyl-sn-glycero-3-phosphoglycerol (n-C18:0) [periplasm] → 2-Acyl-sn-glycero-3-phosphoglycerol (n-C18:0) [cytosol]. 2-Acyl-sn-glycero-3-phosphoglycerol (n-C18:0) transporter via facilitated diffusion (periplasm), encoded by WP_011799565.1.
- 2-Acyl-sn-glycero-3-phosphoglycerol (n-C18:1) [periplasm] → 2-Acyl-sn-glycero-3-phosphoglycerol (n-C18:1) [cytosol]. 2-Acyl-sn-glycero-3-phosphoglycerol (n-C18:1) transporter via facilitated diffusion (periplasm), encoded by WP_011799565.1.
- H+ [periplasm] + 2-Dehydro-D-gluconate [periplasm] → H+ [cytosol] + 2-Dehydro-D-gluconate [cytosol]. 2DHGLCNkt tpp, no gene assigned.
- 3,4-Dihydroxy-trans-cinnamate [periplasm] ⇌ 3,4-Dihydroxy-trans-cinnamate [cytosol]. DHCINM transport via diffusion   periplasm, no gene assigned.
- H+ [periplasm] + 3-Methylbutanoic acid [periplasm] → H+ [cytosol] + 3-Methylbutanoic acid [cytosol]. H+/Isovalerate symport (periplasm), encoded by WP_011801781.1.
- Sodium [periplasm] + 3-Methylbutanoic acid [periplasm] → Sodium [cytosol] + 3-Methylbutanoic acid [cytosol]. Na+/Isovalerate symport (periplasm), encoded by WP_011801781.1.
- H+ [periplasm] + 4-Hydroxyphenylacetate [periplasm] → H+ [cytosol] + 4-Hydroxyphenylacetate [cytosol]. 4 hydroxyphenylacetate transport in via proton symport periplasm, encoded by WP_011801602.1 or WP_041377326.1.
- Acetate [periplasm] + H+ [periplasm] ⇌ Acetate [cytosol] + H+ [cytosol]. Acetate reversible transport via proton symport (periplasm), encoded by WP_011801781.1 or WP_011803110.1.
- Acetate [periplasm] + Sodium [periplasm] ⇌ Acetate [cytosol] + Sodium [cytosol]. Na+/Acetate symport (periplasm), encoded by WP_011801781.1 or WP_041376473.1.
- ATP [cytosol] + H2O [cytosol] + D-Alanyl-D-alanine [periplasm] → ADP [cytosol] + D-Alanyl-D-alanine [cytosol] + H+ [cytosol] + Phosphate [cytosol]. D-alanyl-D-alanine (DalaDala) transport via ABC system (periplasm), encoded by (WP_011801405.1 and WP_011802905.1 and WP_011803193.1 and WP_011803194.1 and WP_041376788.1) or (WP_011802903.1 and WP_011803191.1 and WP_011803194.1 and WP_041376788.1 and WP_086000577.1) or (WP_011802905.1 and WP_011803193.1 and WP_011803194.1 and WP_041376788.1 and WP_086000577.1).
- Arsenite [cytosol] + Sodium [periplasm] → Sodium [cytosol] + Arsenite [periplasm]. Arsenite transporter via sodium antiport (periplasm), encoded by WP_011801969.1.
- L-Aspartate [periplasm] + 2 H+ [periplasm] → L-Aspartate [cytosol] + 2 H+ [cytosol]. Aspartate transport via proton symport (2 H) (periplasm), encoded by WP_011803110.1.
- ATP [cytosol] + H2O [cytosol] + Butanesulfonate [periplasm] → ADP [cytosol] + Butanesulfonate [cytosol] + H+ [cytosol] + Phosphate [cytosol]. Butanesulfonate transport via ABC system (periplasm), encoded by (WP_011800563.1 and WP_011801804.1 and WP_086000567.1) or (WP_011801801.1 and WP_011801804.1 and WP_086000567.1).
- Butyrate (n-C4:0) [periplasm] + H+ [periplasm] ⇌ Butyrate (n-C4:0) [cytosol] + H+ [cytosol]. Butyrate transport via proton symport, reversible (periplasm), encoded by WP_011801781.1.
- Butyrate (n-C4:0) [periplasm] + Sodium [periplasm] → Butyrate (n-C4:0) [cytosol] + Sodium [cytosol]. Butyrate transport via sodium symport (periplasm), encoded by WP_011801781.1.
- H+ [periplasm] + Benzoate [periplasm] → H+ [cytosol] + Benzoate [cytosol]. Benzoate transport in via proton symport (periplasm), encoded by WP_011801495.1 or WP_011803110.1.
- ATP [cytosol] + H2O [cytosol] + Calcium [periplasm] → ADP [cytosol] + Calcium [cytosol] + H+ [cytosol] + Phosphate [cytosol]. Calcium transport via ABC system (periplasm) (EC 3.6.3.8), encoded by WP_011800655.1.
- ATP [cytosol] + H2O [cytosol] + Cys-Gly [periplasm] → ADP [cytosol] + Cys-Gly [cytosol] + H+ [cytosol] + Phosphate [cytosol]. L-Cysteinylglycine (Cys-Gly) transport via ABC system (periplasm), encoded by (WP_011801405.1 and WP_011802905.1 and WP_011803193.1 and WP_011803194.1 and WP_041376788.1) or (WP_011802905.1 and WP_011803193.1 and WP_011803194.1 and WP_041376788.1 and WP_086000577.1).
- CO2 [periplasm] ⇌ CO2 [cytosol]. CO2 transporter via diffusion (periplasm), spontaneous (no gene).
- Coniferol [periplasm] ⇌ Coniferol [cytosol]. Conyferyl alcohol transport via diffusion   periplasm, no gene assigned.
- L-Carnitine [periplasm] + H+ [periplasm] ⇌ L-Carnitine [cytosol] + H+ [cytosol]. L-carnitine outward transport (H+ antiport), encoded by WP_011799906.1.
- ATP [cytosol] + H2O [cytosol] + Cu2+ [periplasm] → ADP [cytosol] + Cu2+ [cytosol] + H+ [cytosol] + Phosphate [cytosol]. Copper transport via ABC system (periplasm) (EC 3.6.3.4), encoded by WP_011798170.1.
- D-Alanine [periplasm] + H+ [periplasm] → D-Alanine [cytosol] + H+ [cytosol]. D-alanine transport in via proton symport (periplasm), no gene assigned.
- H+ [periplasm] + D-Lactate [periplasm] ⇌ H+ [cytosol] + D-Lactate [cytosol]. D-lactate transport via proton symport (periplasm), encoded by WP_041376782.1.
- ATP [cytosol] + H2O [cytosol] + Ethanesulfonate [periplasm] → ADP [cytosol] + Ethanesulfonate [cytosol] + H+ [cytosol] + Phosphate [cytosol]. Ethanesulfonate transport via ABC system (periplasm), encoded by (WP_011800563.1 and WP_011801804.1 and WP_086000567.1) or (WP_011801801.1 and WP_011801804.1 and WP_086000567.1) or (WP_011801801.1 and WP_011801805.1 and WP_086000567.1).
- Ethanol [periplasm] ⇌ Ethanol [cytosol]. Ethanol reversible transport via diffusion (periplasm), spontaneous (no gene).
- ATP [cytosol] + CoA [cytosol] + H+ [periplasm] + Isobutyrate [periplasm] → AMP [cytosol] + H+ [cytosol] + Diphosphate [cytosol] + Isobutyryl-CoA [cytosol]. Fatty-acid--CoA ligase (isobutanoate transport via vectoral Co-A coupling), no gene assigned.
- GTP [cytosol] + H2O [cytosol] + Fe3+ [periplasm] → Fe3+ [cytosol] + GDP [cytosol] + H+ [cytosol] + Phosphate [cytosol]. Iron (III) transport via ABC system (GTP) (periplasm), encoded by WP_011802731.1.
- Enterochelin [cytosol] + H+ [periplasm] → H+ [cytosol] + Enterochelin [periplasm]. Enterochelin transport (secretion), no gene assigned.
- Formamide [cytosol] ⇌ Formamide [periplasm]. Formamide transport, no gene assigned.
- Fumarate [periplasm] + 2 H+ [periplasm] → Fumarate [cytosol] + 2 H+ [cytosol]. Fumarate transport via proton symport (2 H) (periplasm), encoded by WP_011803110.1.
- ATP [cytosol] + H2O [cytosol] + Sn-Glycero-3-phosphoethanolamine [periplasm] → ADP [cytosol] + Sn-Glycero-3-phosphoethanolamine [cytosol] + H+ [cytosol] + Phosphate [cytosol]. Sn-glycerol-3-phosphoethanolamine transport via ABC system (periplasm), no gene assigned.
- ATP [cytosol] + H2O [cytosol] + Glycerophosphoglycerol [periplasm] → ADP [cytosol] + Glycerophosphoglycerol [cytosol] + H+ [cytosol] + Phosphate [cytosol]. Sn-glycerol-3-phosphoglycerol transport via ABC system (periplasm), no gene assigned.
- L-Galactonate [periplasm] + H+ [periplasm] → L-Galactonate [cytosol] + H+ [cytosol]. L-galactonate transport via proton symport (periplasm), encoded by WP_011801602.1.
- ATP [cytosol] + H2O [cytosol] + D-Glucose [periplasm] → ADP [cytosol] + D-Glucose [cytosol] + H+ [cytosol] + Phosphate [cytosol]. D-glucose transport via ABC system (periplasm) (EC 3.6.3.17), encoded by WP_011803051.1 and WP_011803053.1 and WP_011803054.1 and WP_011803055.1.
- ATP [cytosol] + H2O [cytosol] + L-Glutamine [periplasm] → ADP [cytosol] + L-Glutamine [cytosol] + H+ [cytosol] + Phosphate [cytosol]. L-glutamine transport via ABC system (periplasm) (EC 3.6.3.21), encoded by WP_011800892.1 and WP_041377170.1.
- ATP [cytosol] + H2O [cytosol] + Glycerol 3-phosphate [periplasm] → ADP [cytosol] + Glycerol 3-phosphate [cytosol] + H+ [cytosol] + Phosphate [cytosol]. Sn-Glycerol 3-phosphate transport via ABC system (periplasm) (EC 3.6.3.20), no gene assigned.
- Phosphate [cytosol] + Glycerol 3-phosphate [periplasm] → Glycerol 3-phosphate [cytosol] + Phosphate [periplasm]. Glycerol-3-phosphate : phosphate antiporter (periplasm), no gene assigned.
- Glycolate [periplasm] + H+ [periplasm] ⇌ Glycolate [cytosol] + H+ [cytosol]. Glycolate transport via proton symport, reversible (periplasm), encoded by WP_041376782.1.
- Glycolate [periplasm] + Sodium [periplasm] → Glycolate [cytosol] + Sodium [cytosol]. Glycolate transport via sodium symport (periplasm), encoded by WP_041376473.1.
- Glycerol [cytosol] ⇌ Glycerol [periplasm]. Glycerol transport via channel (periplasm), spontaneous (no gene).
- Guanine [periplasm] ⇌ Guanine [cytosol]. Guanine transport via diffusion (periplasm), no gene assigned.
- H2O [periplasm] ⇌ H2O [cytosol]. H2O transport via diffusion (periplasm), spontaneous (no gene).
- H2 [periplasm] ⇌ H2 [cytosol]. Hydrogen transport diffusion (periplasm), spontaneous (no gene).
- 3-hydroxycinnamic acid [periplasm] + H+ [periplasm] ⇌ 3-hydroxycinnamic acid [cytosol] + H+ [cytosol]. 3-hydroxycinnamic acid transport via proton symport, reversible (periplasm), encoded by WP_011800028.1.
- ATP [cytosol] + H2O [cytosol] + L-Histidine [periplasm] → ADP [cytosol] + H+ [cytosol] + L-Histidine [cytosol] + Phosphate [cytosol]. L-histidine transport via ABC system (periplasm) (EC 3.6.3.21), encoded by WP_011800892.1 and WP_041377170.1.
- L-Homoserine [cytosol] + H+ [periplasm] → H+ [cytosol] + L-Homoserine [periplasm]. L-homoserineserine efflux via proton symport, encoded by WP_011798517.1 or WP_011799501.1.
- 3-(3-hydroxy-phenyl)propionate [periplasm] + H+ [periplasm] ⇌ 3-(3-hydroxy-phenyl)propionate [cytosol] + H+ [cytosol]. 3-(3-hydroxyphenyl)propionate transport via proton symport, reversible (periplasm), encoded by WP_011800028.1.
- ATP [cytosol] + H2O [cytosol] + L-Isoleucine [periplasm] → ADP [cytosol] + H+ [cytosol] + L-Isoleucine [cytosol] + Phosphate [cytosol]. L-isoleucine transport via ABC system (periplasm), encoded by (WP_011799969.1 and WP_011801054.1 and WP_011801552.1 and WP_011802576.1 and WP_011802577.1) or (WP_011800095.1 and WP_011800217.1 and WP_011802575.1 and WP_011802576.1 and WP_011802898.1) or (WP_011801050.1 and WP_011802574.1 and WP_011802575.1 and WP_011802576.1 and WP_011802577.1) or (WP_011801051.1 and WP_011801052.1 and WP_011802575.1 and WP_011802886.1 and WP_011802889.1) or (WP_011801052.1 and WP_011801054.1 and WP_011801229.1 and WP_011802096.1 and WP_011802575.1) or (WP_011801052.1 and WP_011802096.1 and WP_011802575.1 and WP_011802577.1 and WP_011802886.1).
- ATP [cytosol] + H2O [cytosol] + Isethionic acid [periplasm] → ADP [cytosol] + H+ [cytosol] + Isethionic acid [cytosol] + Phosphate [cytosol]. Isethionate transport via ABC system (periplasm), encoded by (WP_011800563.1 and WP_011801804.1 and WP_086000567.1) or (WP_011801801.1 and WP_011801804.1 and WP_086000567.1) or (WP_011801801.1 and WP_011801805.1 and WP_086000567.1).
- ATP [cytosol] + H2O [cytosol] + KDO(2)-lipid IV(A) [cytosol] → ADP [cytosol] + H+ [cytosol] + Phosphate [cytosol] + KDO(2)-lipid IV(A) [periplasm]. KDO(2)-lipid IV A transport via ABC system (periplasm), encoded by WP_011800418.1 or WP_011801443.1.
- ATP [cytosol] + H2O [cytosol] + L-Leucine [periplasm] → ADP [cytosol] + H+ [cytosol] + L-Leucine [cytosol] + Phosphate [cytosol]. L-leucine transport via ABC system (periplasm), encoded by (WP_011800217.1 and WP_011802575.1 and WP_011802576.1 and WP_011802898.1) or (WP_011799969.1 and WP_011801054.1 and WP_011801552.1 and WP_011802576.1 and WP_011802577.1) or (WP_011800095.1 and WP_011800217.1 and WP_011802575.1 and WP_011802576.1 and WP_011802898.1) or (WP_011800095.1 and WP_011801052.1 and WP_011802575.1 and WP_011802577.1 and WP_011802886.1) or (WP_011801050.1 and WP_011802574.1 and WP_011802575.1 and WP_011802576.1 and WP_011802577.1) or (WP_011801051.1 and WP_011801052.1 and WP_011802575.1 and WP_011802886.1 and WP_011802889.1) or (WP_011801052.1 and WP_011801054.1 and WP_011801229.1 and WP_011802096.1 and WP_011802575.1) or (WP_011801052.1 and WP_011802096.1 and WP_011802575.1 and WP_011802577.1 and WP_011802886.1).
- H+ [periplasm] + L-Lactate [periplasm] ⇌ H+ [cytosol] + L-Lactate [cytosol]. L-lactate reversible transport via proton symport (periplasm), encoded by WP_041376782.1.
- 2 H+ [periplasm] + D-Malate [periplasm] → 2 H+ [cytosol] + D-Malate [cytosol]. D-Malate transport via proton symport (2 H) (periplasm), encoded by WP_011803110.1.
- 2 H+ [periplasm] + L-Malate [periplasm] → 2 H+ [cytosol] + L-Malate [cytosol]. Malate transport via proton symport (2 H) (periplasm), encoded by WP_011803110.1.
- ATP [cytosol] + H2O [cytosol] + Maltose [periplasm] → ADP [cytosol] + H+ [cytosol] + Maltose [cytosol] + Phosphate [cytosol]. Maltose transport via ABC system (periplasm) (EC 3.6.3.19), no gene assigned.
- ATP [cytosol] + H2O [cytosol] + Maltohexaose [periplasm] → ADP [cytosol] + H+ [cytosol] + Maltohexaose [cytosol] + Phosphate [cytosol]. Maltohexaose transport via ABC system (periplasm), no gene assigned.
- ATP [cytosol] + H2O [cytosol] + Maltotriose [periplasm] → ADP [cytosol] + H+ [cytosol] + Maltotriose [cytosol] + Phosphate [cytosol]. Maltotriose transport via ABC system (periplasm) (EC 3.6.3), no gene assigned.
- Methanol [periplasm] ⇌ Methanol [cytosol]. Methanol reversible transport via diffusion (periplasm), spontaneous (no gene).
- ATP [cytosol] + H2O [cytosol] + Methanesulfonate [periplasm] → ADP [cytosol] + H+ [cytosol] + Methanesulfonate [cytosol] + Phosphate [cytosol]. Methanesulfonate transport via ABC system (periplasm), encoded by (WP_011800563.1 and WP_011801804.1 and WP_086000567.1) or (WP_011801801.1 and WP_011801804.1 and WP_086000567.1) or (WP_011801801.1 and WP_011801805.1 and WP_086000567.1).
- ATP [cytosol] + H2O [cytosol] + Nitrate [periplasm] → ADP [cytosol] + H+ [cytosol] + Nitrate [cytosol] + Phosphate [cytosol]. Nitrate transport via ABC system (periplasm) (EC 3.6.3.26), encoded by WP_011800813.1 and WP_011800815.1.
- H+ [periplasm] + Nitrate [periplasm] → H+ [cytosol] + Nitrate [cytosol]. Nitrate transport in via proton symport (periplasm), encoded by WP_083758069.1.
- 2 H+ [periplasm] + Oxaloacetate [periplasm] → 2 H+ [cytosol] + Oxaloacetate [cytosol]. Oxaloacetate transport via proton symport 2 H  periplasm, encoded by WP_011798517.1 or WP_011803110.1.
- 2 H+ [periplasm] + Orotate [periplasm] → 2 H+ [cytosol] + Orotate [cytosol]. Orotate transport via proton symport (2 H) (periplasm), encoded by WP_011803110.1.
- Formate [cytosol] + Oxalate [periplasm] ⇌ Oxalate [cytosol] + Formate [periplasm]. Oxalate:Formate antiporter (periplasm), no gene assigned.
- ATP [cytosol] + H2O [cytosol] + 1,2-didodecanoyl-sn-glycerol 3-phosphate [cytosol] → ADP [cytosol] + H+ [cytosol] + Phosphate [cytosol] + 1,2-didodecanoyl-sn-glycerol 3-phosphate [periplasm]. Phosphatidate transport via ABC system (n-C12:0, periplasm), encoded by WP_011800418.1 or WP_011801443.1.
- ATP [cytosol] + H2O [cytosol] + 1,2-ditetradecanoyl-sn-glycerol 3-phosphate [cytosol] → ADP [cytosol] + H+ [cytosol] + Phosphate [cytosol] + 1,2-ditetradecanoyl-sn-glycerol 3-phosphate [periplasm]. Phosphatidate transport via ABC system (n-C14:0, periplasm), encoded by WP_011800418.1 or WP_011801443.1.
- ATP [cytosol] + H2O [cytosol] + 1,2-ditetradec-7-enoyl-sn-glycerol 3-phosphate [cytosol] → ADP [cytosol] + H+ [cytosol] + Phosphate [cytosol] + 1,2-ditetradec-7-enoyl-sn-glycerol 3-phosphate [periplasm]. Phosphatidate transport via ABC system (n-C14:1, periplasm), encoded by WP_011800418.1 or WP_011801443.1.